Tyrosine metabolism - Cytobacillus solani
KEGG pathway csoa00350
Organism: Cytobacillus solani (Prokaryotes > Bacteria > Bacilli > Cytobacillus)
The steps and any description are KEGG's general ones. This genome's genes are matched to them by orthology.
Only part of this genome's gene assignments is listed here.
Class: Metabolism > Amino acid metabolism

[Reactions]
- L-Tyrosine <=> 3-(4-Hydroxyphenyl)pyruvate. L-Tyrosine + 2-Oxoglutarate <=> 3-(4-Hydroxyphenyl)pyruvate + L-Glutamate (R00734, EC 2.6.1.1, 2.6.1.9). Catalysed by aspartate aminotransferase: LIS82_18030; histidinol-phosphate aminotransferase: hisC (LIS82_12755), hisC (LIS82_18165).
- 3-(4-Hydroxyphenyl)pyruvate => Homogentisate. 3-(4-Hydroxyphenyl)pyruvate + Oxygen <=> Homogentisate + CO2 (R02521, EC 1.13.11.27). Catalysed by 4-hydroxyphenylpyruvate dioxygenase: hppD (LIS82_12750).
- Homogentisate => 4-Maleylacetoacetate. Homogentisate + Oxygen <=> 4-Maleylacetoacetate (R02519, EC 1.13.11.5). Catalysed by homogentisate 1,2-dioxygenase: LIS82_12770.
- 4-Hydroxyphenylacetate => 3,4-Dihydroxyphenylacetate. 4-Hydroxyphenylacetate + Oxygen + NADH + H+ <=> 3,4-Dihydroxyphenylacetate + NAD+ + H2O (R02698, EC 1.14.14.9). Catalysed by FAD reductase [NAD(P)H]: LIS82_16125.
- L-Tyrosine <=> 3-(4-Hydroxyphenyl)pyruvate. L-Tyrosine + H2O + NAD+ <=> 3-(4-Hydroxyphenyl)pyruvate + Ammonia + NADH + H+ (R09830, EC 1.4.1.20). Catalysed by phenylalanine dehydrogenase: LIS82_12725.
- Succinate semialdehyde => Succinate. Succinate semialdehyde + NAD+ + H2O <=> Succinate + NADH + H+ (R00713, EC 1.2.1.16). Catalysed by succinate-semialdehyde dehydrogenase / glutarate-semialdehyde dehydrogenase: LIS82_21220.
- Succinate semialdehyde => Succinate. Succinate semialdehyde + NADP+ + H2O <=> Succinate + NADPH + H+ (R00714, EC 1.2.1.16, 1.2.1.79). Catalysed by succinate-semialdehyde dehydrogenase / glutarate-semialdehyde dehydrogenase: LIS82_21220.
- 3-Hydroxyphenylacetate => 3,4-Dihydroxyphenylacetate. 3-Hydroxyphenylacetate + Oxygen + NADH + H+ <=> 3,4-Dihydroxyphenylacetate + NAD+ + H2O (R03299, EC 1.14.14.9). Catalysed by FAD reductase [NAD(P)H]: LIS82_16125.
- 3,4-Dihydroxyphenylethyleneglycol <=> 3,4-Dihydroxymandelaldehyde. 3,4-Dihydroxyphenylethyleneglycol + NAD+ <=> 3,4-Dihydroxymandelaldehyde + NADH + H+ (R04880, EC 1.1.1.1). Catalysed by alcohol dehydrogenase: LIS82_06430; S-(hydroxymethyl)glutathione dehydrogenase / alcohol dehydrogenase: LIS82_14100.
